Organism: Rhipidura dahli. Proteins placed by automatic annotation (unreviewed entries).

Member: alkylglycerone-phosphate synthase (EC 2.5.1.26). Genes: Agps_0 (RHIDAH_R02153, A0A7K9WD34), Agps_1 (RHIDAH_R02155, A0A7K9WDP7), Agps_2 (RHIDAH_R02156, A0A7K9WE03)
  a long chain fatty alcohol + a 1-acylglycerone 3-phosphate = a 1-O-alkylglycerone 3-phosphate + a long-chain fatty acid + H(+) [RHEA:36171]

Pathway: ether lipid biosynthesis (glycerolipid metabolism) in Rhipidura dahli.
